Organism: 'Nostoc azollae' 0708. Proteins placed by automatic annotation (unreviewed entries).

Sub-pathway: 2-hydroxy-3-oxobutyl phosphate from D-ribulose 5-phosphate
Step 1 of 1: 3,4-dihydroxy-2-butanone-4-phosphate synthase (EC 4.1.99.12); GTP cyclohydrolase II (EC 3.5.4.25). Genes: ribBA (Aazo_1659, D7E527)
  D-ribulose 5-phosphate = (2S)-2-hydroxy-3-oxobutyl phosphate + formate + H(+) [RHEA:18457]
  GTP + 4 H2O = 2,5-diamino-6-hydroxy-4-(5-phosphoribosylamino)-pyrimidine + formate + 2 phosphate + 3 H(+) [RHEA:23704]

Sub-pathway: 5-amino-6-(D-ribitylamino)uracil from GTP
Step 2 of 4: diaminohydroxyphosphoribosylaminopyrimidine deaminase (EC 3.5.4.26); 5-amino-6-(5-phosphoribosylamino)uracil reductase (EC 1.1.1.193). Genes: Aazo_0869 (D7E206)
  2,5-diamino-6-hydroxy-4-(5-phosphoribosylamino)-pyrimidine + H2O + H(+) = 5-amino-6-(5-phospho-D-ribosylamino)uracil + NH4(+) [RHEA:21868]
  5-amino-6-(5-phospho-D-ribitylamino)uracil + NADP(+) = 5-amino-6-(5-phospho-D-ribosylamino)uracil + NADPH + H(+) [RHEA:17845]

Sub-pathway: riboflavin from 2-hydroxy-3-oxobutyl phosphate and 5-amino-6-(D-ribitylamino)uracil
Step 1 of 2: 6,7-dimethyl-8-ribityllumazine synthase (EC 2.5.1.78). Genes: ribH (Aazo_4297, D7DWJ5)
  (2S)-2-hydroxy-3-oxobutyl phosphate + 5-amino-6-(D-ribitylamino)uracil = 6,7-dimethyl-8-(1-D-ribityl)lumazine + phosphate + 2 H2O + H(+) [RHEA:26152]

Pathway: riboflavin biosynthesis (cofactor biosynthesis) in 'Nostoc azollae' 0708.
